1926276.3 (emmamglass/ProbioticsAndWomensHealth): Sulfur metabolism
Organism: Actinomyces culturomici
5 reactions and 5 genes.
The model file names no subsystems; reactions are grouped by the subsystem or pathway that their identifiers have in BiGG, VMH, KEGG or MetaCyc, so a group may be only a fragment of its pathway.
Identifiers like tpy:CQ11_10590 are KEGG genes, often of other species, which seem to stand in for this genome's matching genes.

reaction | equation | compartment | EC | gene rule | PMID
rxn07204_c: alkanesulfonate, reduced-FMN:oxygen oxidoreductase | Alkanesulfonate + FMNH2 + O2 <=> FMN + Sulfite + RCHO + H2O | cytosol | 1.14.14.5 | tpy:CQ11_10590 or pam:PANA_1376 | -
rxn01416_c: thiosulfate:cyanide sulfurtranserase | HCN + H2S2O3 <=> Thiocyanate + H+ + Sulfite | cytosol | 2.8.1.1 | ard:AXF14_02585 | -
rxn04961_c: thiosulfate:6-decylubiquinone oxidoreductase | Decylubiquinone + 2 H2S2O3 <=> Decylubiquinol + Tetrathionate | cytosol | 1.8.5.2 | gry:D7I44_03960 | -
rxn01350_c: Methanethiol:oxygen oxidoreductase | H2O + O2 + MTTL => H2O2 + Formaldehyde + H+ + H2S | cytosol | 1.8.3.4 | - | -
rxn16341_c: hydrogen-sulfide:flavocytochrome c oxidoreductase | 2 Cytochrome c3+ + H2S <=> S + H+ + 2 Cytochrome c2+ | cytosol | 1.8.2.3 | ppul:RO07_07525 | -